Organism: Sandaracinomonas limnophila. Proteins placed by automatic annotation (unreviewed entries).

Member: 3-deoxy-8-phosphooctulonate synthase (EC 2.5.1.55). Genes: EOJ36_07315 (A0A437PRE8)
  D-arabinose 5-phosphate + phosphoenolpyruvate + H2O = 3-deoxy-alpha-D-manno-2-octulosonate-8-phosphate + phosphate [RHEA:14053]

Pathway: lipopolysaccharide biosynthesis (bacterial outer membrane biogenesis) in Sandaracinomonas limnophila.
